Phospholipid biosynthesis in Weissella koreensis KACC 15510

Genome GCF_000219805.1 (Bacilli); 6 of 8 orthologous groups present.

- PlsC, 1-acyl-sn-glycerol-3-phosphate acyltransferase (COG0204; EC 2.3.1.51): WKK_RS06095 (WP_006845216.1, 207 aa)
- CdsA, CDP-diglyceride synthetase (COG0575; EC 2.7.7.41): WKK_RS04885 (WP_013989648.1, 266 aa)
- Cls, Phosphatidylserine/phosphatidylglycerophosphate/cardiolipin synthase (COG1502; EC 2.7.8.8): WKK_RS06005 (WP_006845198.1, 485 aa)
- PgsA, Phosphatidylglycerophosphate synthase (COG0558; EC 2.7.8.5): WKK_RS06025 (WP_013989770.1, 191 aa)
- PgpA, Phosphatidylglycerophosphatase A (COG1267; EC 3.1.3.27): WKK_RS04040 (WP_006844838.1, 161 aa)
- PgpB, Membrane-associated phospholipid phosphatase (COG0671; EC 3.1.3.27): WKK_RS02995 (WP_006846034.1, 213 aa)
Not found in this genome: PlsB (COG2937), Psd (COG0688)
